Organism: Martinezella multihospitum. Proteins placed by automatic annotation (unreviewed entries).

Sub-pathway: glycine from L-threonine
Step 1 of 2: L-threonine 3-dehydrogenase (EC 1.1.1.103). Genes: tdh (GA0061103_3539, A0A1C3VDA1)
  L-threonine + NAD(+) = (2S)-2-amino-3-oxobutanoate + NADH + H(+) [RHEA:13161]
Step 2 of 2: glycine C-acetyltransferase (EC 2.3.1.29). Genes: kbl (GA0061103_3540, A0A1C3VDB1)
  glycine + acetyl-CoA = (2S)-2-amino-3-oxobutanoate + CoA [RHEA:20736]

Pathway: L-threonine degradation via oxydo-reductase pathway (amino-acid degradation) in Martinezella multihospitum.
